Organism: Cenchrus purpureus
Source: MapMan bin assignment (PLAZA 5.0)

Genes assigned to this bin (22):
GWHGAORA062142, GWHGAORA022464, GWHGAORA045877, GWHGAORA008889, GWHGAORA047401, GWHGAORA019413, GWHGAORA042083, GWHGAORA048234, GWHGAORA007587, GWHGAORA042089, GWHGAORA042207, GWHGAORA045830, GWHGAORA004380, GWHGAORA055198, GWHGAORA065203, GWHGAORA026849, GWHGAORA042090, GWHGAORA051171, GWHGAORA030570, GWHGAORA045240, GWHGAORA042085, GWHGAORA019449

MapMan bin: Protein modification > phosphorylation > TKL protein kinase superfamily > RLCK-VIII receptor-like protein kinase families > receptor-like protein kinase (RLCK-VIII)
Identifier: 18.4.1.38.1
Parent bin: Protein modification > phosphorylation > TKL protein kinase superfamily > RLCK-VIII receptor-like protein kinase families
